Organism: Candidatus Amoebophilus asiaticus 5a2, genome GCF_000020565.1 (Bacteroidota); 1 of 5 orthologous groups of one pathway present.

- Lpd, Dihydrolipoyl dehydrogenase (COG1249; EC 1.8.1.4): AASI_RS02215 (WP_044282962.1, 464 aa)
  N(6)-[(R)-dihydrolipoyl]-L-lysyl-[protein] + NAD(+) = N(6)-[(R)-lipoyl]-L-lysyl-[protein] + NADH + H(+)
Not found in this genome: GcvP1 (COG0403), GcvP2 (COG1003), GcvT (COG0404), GcvH (COG0509)

Pathway or system: Glycine cleavage.
